Transport in Aurantimonas manganoxydans SI85 9A1
Subsystem of EMBL GEMs Aurantimonas manganoxydans SI85 9A1, a genome-scale metabolic model of Aurantimonas manganoxydans SI85 9A1. It holds 56 reactions and 51 genes.
The model file names no subsystems; reactions are grouped by the subsystem or pathway that their identifiers have in BiGG, VMH, KEGG or MetaCyc, so a group may be only a fragment of its pathway.

- H+ [extracellular space] + 2-Phosphoglycolate [extracellular space] <=> 2-Phosphoglycolate [cytosol] + H+ [cytosol]. 2 Phosphoglycolate transport inout via proton symport, no gene assigned.
- 3'-AMP [extracellular space] + H+ [extracellular space] <=> H+ [cytosol] + 3'-AMP [cytosol]. 3  AMP transport inout via proton symport, no gene assigned.
- 3'-cmp [extracellular space] + H+ [extracellular space] <=> H+ [cytosol] + 3'-cmp [cytosol]. 3  CMP transport in via proton symport, no gene assigned.
- 3'-GMP [extracellular space] + H+ [extracellular space] <=> H+ [cytosol] + 3'-GMP [cytosol]. Guanosine 3  phsophate transport inout via proton symport, no gene assigned.
- 3'-UMP [extracellular space] + H+ [extracellular space] <=> H+ [cytosol] + 3'-UMP [cytosol]. 3  UMP transport in via proton symport, no gene assigned.
- L Arabinitol [extracellular space] <=> L Arabinitol [cytosol]. L arabinitol transport via passive diffusion, no gene assigned.
- ATP [cytosol] + Cadmium [cytosol] + H2O [cytosol] => ADP [cytosol] + H+ [cytosol] + Phosphate [cytosol] + Cadmium [extracellular space]. Cadmium transport out via ABC system (EC 3.6.3.46), encoded by WP_009209911.1.
- Cadmium [cytosol] + H+ [extracellular space] + Potassium [extracellular space] => H+ [cytosol] + Potassium [cytosol] + Cadmium [extracellular space]. Cadminum transport out via antiport, encoded by WP_024352270.1.
- Citrate [extracellular space] + H+ [extracellular space] + Nickel [extracellular space] => Citrate [cytosol] + H+ [cytosol] + Nickel [cytosol]. Citrate transport in via Ni complex, no gene assigned.
- ATP [cytosol] + Cu2+ [cytosol] + H2O [cytosol] => ADP [cytosol] + H+ [cytosol] + Phosphate [cytosol] + Cu2+ [extracellular space]. Copper export via ATPase (EC 3.6.3.4), encoded by WP_009209188.1 or WP_040325892.1.
- H+ [extracellular space] + Diacetyl [cytosol] => H+ [cytosol] + Diacetyl [extracellular space]. Diacetyl transport out via proton antiport, no gene assigned.
- D-Alanine [extracellular space] + H+ [extracellular space] <=> D-Alanine [cytosol] + H+ [cytosol]. D-alanine transport via proton symport, encoded by WP_009210072.1.
- Dodecanoate (n-C12:0) [periplasm] + H+ [periplasm] => Dodecanoate (n-C12:0) [cytosol] + H+ [cytosol]. Dodecanoate transport via proton symport, encoded by WP_009209508.1.
- H+ [extracellular space] + D-Serine [extracellular space] <=> H+ [cytosol] + D-Serine [cytosol]. D-serine transport via proton symport, encoded by WP_009210072.1.
- 1-deoxy-D-xylulose [extracellular space] <=> 1-deoxy-D-xylulose [periplasm]. 1-deoxy-d-xyluose transport, no gene assigned.
- ATP [cytosol] + H2O [cytosol] + Fe2+ [extracellular space] => ADP [cytosol] + Fe2+ [cytosol] + H+ [cytosol] + Phosphate [cytosol]. Iron (II) transport via ABC system, encoded by WP_009210389.1.
- Phosphoenolpyruvate [cytosol] + D-Fructose [extracellular space] => D-Fructose 1-phosphate [cytosol] + Pyruvate [cytosol]. D-fructose transport via PEP:Pyr PTS, encoded by WP_009211069.1 or (WP_009211069.1 and WP_009211080.1 and WP_040325903.1).
- Fumarate [extracellular space] + H+ [extracellular space] <=> Fumarate [cytosol] + H+ [cytosol]. Fumarate reversible transport via symport, no gene assigned.
- D-Galactonate [extracellular space] + H+ [extracellular space] <=> D-Galactonate [cytosol] + H+ [cytosol]. D-galactonate transport via proton symport, reversible, no gene assigned.
- H+ [extracellular space] + D Galactarate [extracellular space] => H+ [cytosol] + D Galactarate [cytosol]. Galactarate transport in via proton symport, no gene assigned.
- D-Galacturonate [extracellular space] + H+ [extracellular space] <=> D-Galacturonate [cytosol] + H+ [cytosol]. D-galacturonate transport via proton symport, reversible, no gene assigned.
- ATP [cytosol] + H2O [cytosol] + D-Glucose [extracellular space] => ADP [cytosol] + D-Glucose [cytosol] + H+ [cytosol] + Phosphate [cytosol]. D-glucose transport via ABC system (EC 3.6.3.17), encoded by WP_009208036.1 and WP_009208826.1 and WP_009208827.1.
- ATP [cytosol] + H2O [cytosol] + L-Glutamine [extracellular space] => ADP [cytosol] + L-Glutamine [cytosol] + H+ [cytosol] + Phosphate [cytosol]. L-glutamine transport via ABC system (EC 3.6.3.21), encoded by WP_009208043.1 and WP_009208044.1 and WP_009208045.1.
- ATP [cytosol] + H2O [cytosol] + L-Glutamate [extracellular space] => ADP [cytosol] + L-Glutamate [cytosol] + H+ [cytosol] + Phosphate [cytosol]. L-glutamate transport via ABC system (EC 3.6.3.21), encoded by WP_009209351.1 and WP_009209536.1.
- ATP [cytosol] + H2O [cytosol] + Glycine [periplasm] => ADP [cytosol] + Glycine [cytosol] + H+ [cytosol] + Phosphate [cytosol]. Glycine transport via ABC system, encoded by WP_009209438.1 and WP_009209439.1 and WP_040325598.1 and WP_050767488.1.
- Glycine betaine [extracellular space] + H+ [extracellular space] <=> Glycine betaine [cytosol] + H+ [cytosol]. Glycine betaine transport via proton symport, reversible, encoded by WP_009208816.1.
- ATP [cytosol] + H2O [cytosol] + Glycerol 3-phosphate [extracellular space] => ADP [cytosol] + Glycerol 3-phosphate [cytosol] + H+ [cytosol] + Phosphate [cytosol]. Sn-Glycerol 3-phosphate transport via ABC system (EC 3.6.3.20), encoded by WP_009208034.1 and WP_009211219.1 and WP_009211220.1 and WP_009211221.1.
- Glycogen [extracellular space] => Glycogen [cytosol]. Glycogen transport in, no gene assigned.
- GMP [extracellular space] + H+ [extracellular space] <=> GMP [cytosol] + H+ [cytosol]. GMP transport inout via proton symport, no gene assigned.
- Carbonic acid [extracellular space] <=> Carbonic acid [cytosol]. H2CO3TP, no gene assigned.
- Hg2+ [extracellular space] <=> Hg2+ [cytosol]. Mercury transport, no gene assigned.
- Indole 3 acetaldehyde [cytosol] <=> Indole 3 acetaldehyde [extracellular space]. Indoleacetaldehyde transport  extracellular, no gene assigned.
- L-Lysine [cytosol] + H+ [extracellular space] => H+ [cytosol] + L-Lysine [extracellular space]. L lysine transport out via proton antiport reversible, encoded by WP_040324885.1.
- H+ [extracellular space] + D-Malate [extracellular space] => H+ [cytosol] + D-Malate [cytosol]. D malate transport in via proton symport, no gene assigned.
- ATP [cytosol] + H2O [cytosol] + Maltose [extracellular space] => ADP [cytosol] + H+ [cytosol] + Maltose [cytosol] + Phosphate [cytosol]. Maltose transport via ABC system (EC 3.6.3.19), encoded by WP_009208036.1 and WP_009208826.1 and WP_009208827.1.
- ATP [cytosol] + H2O [cytosol] + Maltoheptaose [extracellular space] => ADP [cytosol] + H+ [cytosol] + Maltoheptaose [cytosol] + Phosphate [cytosol]. MALTHPabc, encoded by WP_009208036.1 and WP_009208826.1 and WP_009208827.1.
- H+ [extracellular space] + D-Mannose 1-phosphate [extracellular space] <=> H+ [cytosol] + D-Mannose 1-phosphate [cytosol]. MAN1P transport inout via proton symport, no gene assigned.
- Magnesium [extracellular space] => Magnesium [cytosol]. Magnesium transport in/out via permease (no H+), encoded by WP_009209462.1.
- H+ [periplasm] + Ammonium [periplasm] => H+ [cytosol] + Ammonium [cytosol]. Ammonia ireversible transport (periplasm), encoded by WP_009211439.1.
- H+ [periplasm] + Undecaprenyl diphosphate galactose-rhamnose-mannose-abequose-acetyl [cytosol] => H+ [cytosol] + Undecaprenyl diphosphate galactose-rhamnose-mannose-abequose-acetyl [periplasm]. O-antigen unit (O5) translocase, no gene assigned.
- Undecaprenyl diphosphate galactose-rhamnose-mannose-abequose-acetyl [periplasm] => Undecaprenyl diphosphate galactose-rhamnose-mannose-abequose-acetyl [extracellular space]. O-antigen unit (O5) translocase, no gene assigned.
- Phthiocerol dimycocerosate A (Mtb) [cytosol] => Phthiocerol dimycocerosate A (Mtb) [extracellular space]. Pdima translocase, no gene assigned.
- ATP [cytosol] + H2O [cytosol] + Phosphate [extracellular space] => ADP [cytosol] + H+ [cytosol] + 2 Phosphate [cytosol]. Phosphate transport via ABC system (EC 3.6.3.27), encoded by WP_050767437.1 or (WP_009208711.1 and WP_009208712.1 and WP_009208713.1 and WP_050767437.1).
- ATP [cytosol] + H2O [cytosol] + Putrescine [extracellular space] => ADP [cytosol] + H+ [cytosol] + Phosphate [cytosol] + Putrescine [cytosol]. Putrescine transport via ABC system (EC 3.6.3.31), encoded by WP_009208249.1 and WP_009208250.1 and WP_009208251.1 and WP_009208252.1.
- Putrescine [cytosol] + Agmatine [periplasm] <=> Agmatine [cytosol] + Putrescine [periplasm]. Agmatine/putrescine antiporter (periplasm), no gene assigned.
- ATP [cytosol] + H2O [cytosol] + D-Ribose [extracellular space] => ADP [cytosol] + H+ [cytosol] + Phosphate [cytosol] + D-Ribose [cytosol]. D-ribose transport via ABC system (EC 3.6.3.17), encoded by WP_009208036.1 and WP_009208826.1 and WP_009208827.1.
- H+ [extracellular space] + Sulfate [extracellular space] => H+ [cytosol] + Sulfate [cytosol]. Sulfate transport in via proton symport, encoded by WP_040326242.1.
- H+ [periplasm] + Spermidine [periplasm] => H+ [cytosol] + Spermidine [cytosol]. Spermidine transport in via proton symport, no gene assigned.
- Sulfur [extracellular space] <=> Sulfur [cytosol]. Sulfur diffusion, spontaneous (no gene).
- ATP [cytosol] + H2O [cytosol] + Trehalose [extracellular space] => ADP [cytosol] + H+ [cytosol] + Phosphate [cytosol] + Trehalose [cytosol]. Trehalose  transport via ABC system, encoded by WP_009208036.1 and WP_009208826.1 and WP_009208827.1.
- Phosphoenolpyruvate [cytosol] + Trehalose [extracellular space] => Pyruvate [cytosol] + Alpha,alpha'-Trehalose 6-phosphate [cytosol]. Trehalose transport via PEP:Pyr PTS (EC 2.7.1.69), no gene assigned.
- H+ [periplasm] + Tetradecanoate (n-C14:0) [periplasm] => H+ [cytosol] + Tetradecanoate (n-C14:0) [cytosol]. Tetradecanoate transport via proton symport, encoded by WP_009209508.1.
- H+ [extracellular space] + L-Tyrosine [extracellular space] <=> H+ [cytosol] + L-Tyrosine [cytosol]. L tyrosine reversible transport via proton symport, no gene assigned.
- H+ [extracellular space] + Xanthine [extracellular space] => H+ [cytosol] + Xanthine [cytosol]. Xanthine transport in via proton symport, encoded by WP_009211008.1.
- ATP [cytosol] + H2O [cytosol] + D-Xylose [extracellular space] => ADP [cytosol] + H+ [cytosol] + Phosphate [cytosol] + D-Xylose [cytosol]. D-xylose transport via ABC system, encoded by (WP_009208036.1 and WP_009208826.1 and WP_009208827.1) or (WP_009208142.1 and WP_009209871.1 and WP_009209872.1) or (WP_009209636.1 and WP_009210450.1 and WP_009210504.1) or (WP_009207972.1 and WP_009207973.1 and WP_009207974.1 and WP_009210564.1 and WP_009210565.1).
- Zinc [cytosol] + H+ [extracellular space] + Potassium [extracellular space] => H+ [cytosol] + Potassium [cytosol] + Zinc [extracellular space]. Zinc transport out via antiport, encoded by WP_024352270.1.

Genes: WP_009209911.1, WP_024352270.1, WP_009209188.1, WP_040325892.1, WP_009210072.1, WP_009209508.1, WP_009210389.1, WP_009211069.1, WP_009211080.1, WP_040325903.1, WP_009208036.1, WP_009208826.1, WP_009208827.1, WP_009208043.1, WP_009208044.1, WP_009208045.1, WP_009209351.1, WP_009209536.1, WP_009209438.1, WP_009209439.1, WP_040325598.1, WP_050767488.1, WP_009208816.1, WP_009208034.1, WP_009211219.1, WP_009211220.1, WP_009211221.1, WP_040324885.1, WP_009209462.1, WP_009211439.1, WP_050767437.1, WP_009208711.1, WP_009208712.1, WP_009208713.1, WP_009208249.1, WP_009208250.1, WP_009208251.1, WP_009208252.1, WP_040326242.1, WP_009211008.1, WP_009208142.1, WP_009209871.1, WP_009209872.1, WP_009209636.1, WP_009210450.1, WP_009210504.1, WP_009207972.1, WP_009207973.1, WP_009207974.1, WP_009210564.1, WP_009210565.1